Coenzyme A biosynthesis in Sphingomonas hengshuiensis

Class: Cofactor biosynthesis. Proteins placed by automatic annotation (unreviewed entries).

Sub-pathway: CoA from (R)-pantothenate
Step 1 of 5: pantothenate kinase (EC 2.7.1.33). Genes: coaX (TS85_08800, A0A7U4J7U8)
  (R)-pantothenate + ATP = (R)-4'-phosphopantothenate + ADP + H(+) [RHEA:16373]
Step 3 of 5: phosphopantothenoylcysteine decarboxylase (EC 4.1.1.36); phosphopantothenate--cysteine ligase (CTP) (EC 6.3.2.5). Genes: coaBC (TS85_13575, A0A7U4J984)
  N-[(R)-4-phosphopantothenoyl]-L-cysteine + H(+) = (R)-4'-phosphopantetheine + CO2 [RHEA:16793]
  (R)-4'-phosphopantothenate + L-cysteine + CTP = N-[(R)-4-phosphopantothenoyl]-L-cysteine + CMP + diphosphate + H(+) [RHEA:19397]
Step 4 of 5: pantetheine-phosphate adenylyltransferase (EC 2.7.7.3). Genes: coaD (TS85_16030, A0A7U4JA08)
  (R)-4'-phosphopantetheine + ATP + H(+) = 3'-dephospho-CoA + diphosphate [RHEA:19801]
Step 5 of 5: dephospho-CoA kinase (EC 2.7.1.24). Genes: coaE (TS85_20035, A0A7U4JB68)
  3'-dephospho-CoA + ATP = ADP + CoA + H(+) [RHEA:18245]
